Organism: Sphingobium wenxiniae. Proteins placed by automatic annotation (unreviewed entries).

Sub-pathway: GMP from XMP (L-Gln route)
Step 1 of 1: GMP synthase (glutamine-hydrolyzing) (EC 6.3.5.2). Genes: guaA (ATN00_20015, A0A0S3F3L2), guaA (IQ35_02488, A0A562KBP3)
  XMP + L-glutamine + ATP + H2O = GMP + L-glutamate + AMP + diphosphate + 2 H(+) [RHEA:11680]

Pathway: GMP biosynthesis (purine metabolism) in Sphingobium wenxiniae.
